Exopolysaccharide biosynthesis - Streptomyces globosus
KEGG pathway sgz00543
Organism: Streptomyces globosus (Prokaryotes > Bacteria > Actinomycetota > Streptomyces)
Projected from a reference pathway through KEGG orthologs, so not all of it need apply to this organism.
Class: Metabolism > Glycan biosynthesis and metabolism

Genes
- C0216_06030: glycosyltransferase WbuB [K03208]
- C0216_06010: colanic acid biosynthesis acetyltransferase WcaF [K03818; EC 2.3.1.-]
- C0216_05650: undecaprenyl/decaprenyl-phosphate alpha-N-acetylglucosaminyl 1-phosphate transferase [K02851; EC 2.7.8.33, 2.7.8.35]
- C0216_29545: serine acetyltransferase [K00640; EC 2.3.1.30]
